Organism: Arabidopsis thaliana

Receptors in cell-cell communication lists:
1. BIK1 (Serine/threonine-protein kinase BIK1): listed by PlantPhoneDB; from STRING
2. CERK1 (Chitin elicitor receptor kinase 1): listed by PlantPhoneDB; from STRING
3. EFR (LRR receptor-like serine/threonine-protein kinase EFR): listed by PlantPhoneDB; from STRING
4. LYK3 (LysM domain receptor-like kinase 3): listed by PlantPhoneDB; from STRING
5. LYK5 (Protein LYK5): listed by PlantPhoneDB; from STRING
6. PEPR1 (Leucine-rich repeat receptor-like protein kinase PEPR1): listed by PlantPhoneDB; from STRING

Ligand: LYM1
Protein name: LysM domain-containing GPI-anchored protein 1